Organism: Larimichthys crocea. Proteins placed by automatic annotation (unreviewed entries).

Sub-pathway: acetoacetyl-CoA from succinyl-CoA
Step 1 of 1: 3-oxoacid CoA-transferase (EC 2.8.3.5). Genes: D5F01_LYC09400 (A0A6G0ILE4)
  a 3-oxo acid + succinyl-CoA = a 3-oxoacyl-CoA + succinate [RHEA:24564]
  acetoacetate + succinyl-CoA = acetoacetyl-CoA + succinate [RHEA:25480]

Pathway: succinyl-CoA degradation (ketone metabolism) in Larimichthys crocea.
